Organism: Prunus persica
Source: PpersicaCyc enzyme list, placed on PMN pathways by enzyme name (computationally predicted pathway/genome database)

Steps:
1. 2-naphthol + UDP-α-D-glucose => 2-naphthol glucoside + UDP + H+ (EC 2.4.1.35)
   no enzyme is linked to this step in the database
2. 2-naphthol glucoside + malonyl-CoA => 2-naphthol 6'-O-malonylglucoside + coenzyme A (EC 2.3.1)
   enzyme: 2-naphthol glucoside glucoside 6'-O malonyltransferase, encoded by Prupe.3G253100, Prupe.3G253300
3. 1-naphthol + UDP-α-D-glucose => 1-naphthol glucoside + UDP + H+ (EC 2.4.1.35)
   no enzyme is linked to this step in the database
4. 1-naphthol glucoside + malonyl-CoA => 1-naphthol 6'-O-malonylglucoside + coenzyme A (EC 2.3.1)
   enzyme: 1-naphthol glucoside glucoside 6'-O malonyltransferase, encoded by Prupe.3G253100, Prupe.3G253300
5. 4-methylumbelliferyl glucoside + malonyl-CoA => 4-methylumbelliferone 6'-O-malonylglucoside + coenzyme A (EC 2.3.1)
   enzyme: 4-methylumbelliferyl glucoside 6'-O malonyltransferase, encoded by Prupe.3G253100, Prupe.3G253300

Genes (2): Prupe.3G253100, Prupe.3G253300

This is the pathway phenolic malonylglucosides biosynthesis

Identifier: PWY-6930
Pathway class: Aromatic Compound Biosynthesis; Metabolic Clusters
Evidence in the reference record: experimental
References: PMID 15860007, 20626660

Summary (from the reference record of this pathway):
General Background Plants must confront many different dangerous xenobiotic compounds in their environments. Often, plant enzymes modify these compounds to change their reactivity and/or subcellular localization in order to render them less toxic [PMID 20626660]. Glycosylation, glutathione conjugation, sulfonylation, and other modifications have been observed in many plant species and their role in detoxification has been compared to xenobiotic modifications that take place in the liver [PMID 7894495]. Sometimes, multiple modifications may be introduced sequentially, such as the glycosylation followed by malonylation depicted in this pathway [PMID 6303788, 1832837, 20626660, 11598135]. About This Pathway Naphthols are phenolic xenobiotic compounds that may be encountered in the soil by plants. Studies on tobacco cultured cells indicate that naphthols are harmful. Not surprisingly, tobacco, as well as several other plant species, including Arabidopsis thaliana, Medicago truncatula, and Oryza sativa (rice) modify naphthols forming compounds such as 2-naphthol 6'-O-malonylglucoside [PMID 15860007, 20626660]. In this pathway, glucosyl moieties are first introduced by glucosyltransferases. When plants are grown in liquid media, glucosylated naphthols are excreted into the solution by some plant species, including Arabidopsis and tobacco [PMID 20626660]. However, malonyltransferases, such as two enzymes identified in Arabidopsis (PMaT1 and PMaT2) and one in tobacco can further modify the glucosylated naphthols to produce malonylated glucosides. In contrast to the glucosides, these doubly modified compounds appear to be retained within plants, presumably within the vacuole [PMID 20626660]. The compounds present in this pathway represent a subset of the products that can be formed by PMaT1 and PMaT2 in vitro. Further work will be required to understand the biologically relevant substrates of these enzymes and to gain a better understanding of how both glycosylation and subsequent malonylation of compounds contribute to plant defense against both xenobiotics and endogenously produced harmful compounds [PMID 20626660].
